Tricarboxylic acid cycle in Moraxella caprae

Class: Carbohydrate metabolism. Proteins placed by automatic annotation (unreviewed entries).

Sub-pathway: fumarate from succinate (eukaryal route)
Step 1 of 1: succinate dehydrogenase (EC 1.3.5.1). Genes: sdhA (NCTC12877_00720, A0A378QXM3)
  a quinone + succinate = fumarate + a quinol [RHEA:40523]

Sub-pathway: (S)-malate from fumarate
Step 1 of 1: fumarate hydratase (EC 4.2.1.2). Genes: fumC (NCTC12877_01434, A0A378QZF8)
  (S)-malate = fumarate + H2O [RHEA:12460]

Sub-pathway: oxaloacetate from (S)-malate (quinone route)
Step 1 of 1: malate dehydrogenase (quinone) (EC 1.1.5.4). Genes: mqo (NCTC12877_01863, A0A378R0K3)
  (S)-malate + a quinone = a quinol + oxaloacetate [RHEA:46012]

Sub-pathway: isocitrate from oxaloacetate
Step 1 of 2: citrate synthase (unknown stereospecificity) (EC 2.3.3.16); citrate (Si)-synthase (EC 2.3.3.1). Genes: gltA (NCTC12877_00717, A0A378QYT8)
  oxaloacetate + acetyl-CoA + H2O = citrate + CoA + H(+) [RHEA:16845]
Step 2 of 2: aconitate hydratase (EC 4.2.1.3); 2-methylisocitrate dehydratase (EC 4.2.1.99). Genes: acnB (NCTC12877_02569, A0A378R3F4)
  citrate = D-threo-isocitrate [RHEA:10336]
  (2S,3R)-3-hydroxybutane-1,2,3-tricarboxylate = 2-methyl-cis-aconitate + H2O [RHEA:17941]

Not placed at a step:
Other members. Genes: sdhD (NCTC12877_00719, A0A378QZC8)
